# Fatty acid degradation - Legionella sp. PC997
KEGG pathway legi00071
Organism: Legionella sp. PC997 (Prokaryotes > Bacteria > other Gammaproteobacteria > Legionella)
Genes are placed on KEGG's reference pathway by orthology. The organism may not use every step.
Only part of this genome's gene assignments is listed here.
Class: Metabolism > Lipid metabolism

[beta-Oxidation (module M00087, complete in this genome)]
Step 1: Palmitoyl-CoA => trans-Hexadec-2-enoyl-CoA. Palmitoyl-CoA + FAD <=> trans-Hexadec-2-enoyl-CoA + FADH2 (R01279, EC 1.3.99.-). Catalysed by acyl-CoA dehydrogenase: fadE (HBNCFIEN_01480).
Step 2: trans-Hexadec-2-enoyl-CoA <=> (S)-3-Hydroxyhexadecanoyl-CoA. Reaction R04738.
Step 3: (S)-3-Hydroxyhexadecanoyl-CoA <=> 3-Oxopalmitoyl-CoA. Reaction R04737.
Step 4: 3-Oxopalmitoyl-CoA <=> Tetradecanoyl-CoA + Acetyl-CoA. Tetradecanoyl-CoA + Acetyl-CoA <=> CoA + 3-Oxopalmitoyl-CoA (R03991, EC 2.3.1.16). Catalysed by acetyl-CoA acyltransferase: HBNCFIEN_01425.
Step 5: Tetradecanoyl-CoA => trans-Tetradec-2-enoyl-CoA. Tetradecanoyl-CoA + FAD <=> trans-Tetradec-2-enoyl-CoA + FADH2 (R03990, EC 1.3.99.-). Catalysed by acyl-CoA dehydrogenase: fadE.
Step 6: trans-Tetradec-2-enoyl-CoA <=> (S)-3-Hydroxytetradecanoyl-CoA. Reaction R04740.
Step 7: (S)-3-Hydroxytetradecanoyl-CoA <=> 3-Oxotetradecanoyl-CoA. Reaction R04739.
Step 8: 3-Oxotetradecanoyl-CoA <=> Lauroyl-CoA + Acetyl-CoA. Lauroyl-CoA + Acetyl-CoA <=> CoA + 3-Oxotetradecanoyl-CoA (R03858, EC 2.3.1.16). Catalysed by acetyl-CoA acyltransferase: HBNCFIEN_01425.
Step 9: Lauroyl-CoA => 2-trans-Dodecenoyl-CoA. Lauroyl-CoA + FAD <=> 2-trans-Dodecenoyl-CoA + FADH2 (R03857, EC 1.3.99.-). Catalysed by acyl-CoA dehydrogenase: fadE.
Step 10: 2-trans-Dodecenoyl-CoA <=> (S)-3-Hydroxydodecanoyl-CoA. Reaction R04170.
Step 11: (S)-3-Hydroxydodecanoyl-CoA <=> 3-Oxododecanoyl-CoA. Reaction R04741.
Step 12: 3-Oxododecanoyl-CoA <=> Decanoyl-CoA + Acetyl-CoA. Decanoyl-CoA + Acetyl-CoA <=> CoA + 3-Oxododecanoyl-CoA (R04742, EC 2.3.1.16). Catalysed by acetyl-CoA acyltransferase: HBNCFIEN_01425.
Step 13: Decanoyl-CoA => trans-Dec-2-enoyl-CoA. Decanoyl-CoA + FAD <=> trans-Dec-2-enoyl-CoA + FADH2 (R04754, EC 1.3.99.-). Catalysed by acyl-CoA dehydrogenase: fadE.
Step 14: trans-Dec-2-enoyl-CoA <=> (S)-Hydroxydecanoyl-CoA. Reaction R04744.
Step 15: (S)-Hydroxydecanoyl-CoA <=> 3-Oxodecanoyl-CoA. Reaction R04743.
Step 16: 3-Oxodecanoyl-CoA <=> Octanoyl-CoA + Acetyl-CoA. Octanoyl-CoA + Acetyl-CoA <=> CoA + 3-Oxodecanoyl-CoA (R03778, EC 2.3.1.16). Catalysed by acetyl-CoA acyltransferase: HBNCFIEN_01425.
Step 17: Octanoyl-CoA => trans-Oct-2-enoyl-CoA. Octanoyl-CoA + FAD <=> trans-Oct-2-enoyl-CoA + FADH2 (R03777, EC 1.3.99.-). Catalysed by acyl-CoA dehydrogenase: fadE.
Step 18: trans-Oct-2-enoyl-CoA <=> (S)-3-Hydroxyoctanoyl-CoA. Reaction R04746.
Step 19: (S)-3-Hydroxyoctanoyl-CoA <=> 3-Oxooctanoyl-CoA. Reaction R04745.
Step 20: 3-Oxooctanoyl-CoA <=> Hexanoyl-CoA + Acetyl-CoA. Hexanoyl-CoA + Acetyl-CoA <=> CoA + 3-Oxooctanoyl-CoA (R04747, EC 2.3.1.16). Catalysed by acetyl-CoA acyltransferase: HBNCFIEN_01425.
Step 21: Hexanoyl-CoA => trans-Hex-2-enoyl-CoA. Hexanoyl-CoA + FAD <=> trans-Hex-2-enoyl-CoA + FADH2 (R04751, EC 1.3.99.-). Catalysed by acyl-CoA dehydrogenase: fadE.
Step 22: trans-Hex-2-enoyl-CoA <=> (S)-Hydroxyhexanoyl-CoA. Reaction R04749.
Step 23: (S)-Hydroxyhexanoyl-CoA <=> 3-Oxohexanoyl-CoA. Reaction R04748.
Step 24: 3-Oxohexanoyl-CoA <=> Butanoyl-CoA + Acetyl-CoA. Acetyl-CoA + Butanoyl-CoA <=> CoA + 3-Oxohexanoyl-CoA (R01177, EC 2.3.1.16). Catalysed by acetyl-CoA acyltransferase: HBNCFIEN_01425.
Step 25: Butanoyl-CoA => Crotonoyl-CoA. Butanoyl-CoA + FAD <=> FADH2 + Crotonoyl-CoA (R01175, EC 1.3.99.-). Catalysed by acyl-CoA dehydrogenase: fadE.
Step 26: Crotonoyl-CoA <=> (S)-3-Hydroxybutanoyl-CoA. Reaction R03026.
Step 27: (S)-3-Hydroxybutanoyl-CoA <=> Acetoacetyl-CoA. Reaction R01975.
Step 28: Acetoacetyl-CoA <=> Acetyl-CoA. 2 Acetyl-CoA <=> CoA + Acetoacetyl-CoA (R00238, EC 2.3.1.16). Catalysed by acetyl-CoA acyltransferase: HBNCFIEN_01425.

[Further reactions]
  Acyl-carrier protein + Long-chain fatty acid <=> Long-chain acyl-[acyl-carrier protein]. ATP + Long-chain fatty acid + Acyl-carrier protein <=> AMP + Diphosphate + Long-chain acyl-[acyl-carrier protein] (R01406, EC 6.2.1.20). Catalysed by acyl-[acyl-carrier-protein]-phospholipid O-acyltransferase / long-chain-fatty-acid--[acyl-carrier-protein] ligase: HBNCFIEN_02628.
  Glutaryl-CoA => Crotonoyl-CoA. Glutaryl-CoA + FAD <=> FADH2 + Crotonoyl-CoA + CO2 (R02487, EC 1.3.8.6). Catalysed by glutaryl-CoA dehydrogenase: HBNCFIEN_00734.

[Modules complete in this genome]
  beta-Oxidation (M00087)
